EMBL GEMs Pontibacter lucknowensis DM9, a genome-scale metabolic model of Pontibacter lucknowensis DM9: subsystems with one or two reactions
The model file names no subsystems; reactions are grouped by the subsystem or pathway that their identifiers have in BiGG, VMH, KEGG or MetaCyc, so a group may be only a fragment of its pathway.

Ubiquinone and other terpenoid-quinone biosynthesis
- 2-Oxoglutarate + H+ + Isochorismate -> 2-Succinyl-6-hydroxy-2,4-cyclohexadiene-1-carboxylate + CO2 + Pyruvate in the cytosol. 2 succinyl 6 hydroxy 2 4 cyclohexadiene 1 carboxylate synthase (EC 2.2.1.9, 2.5.1.64, 4.1.1.71), encoded by WP_076423020.1.

Benzoate degradation
- CoA + 3-Oxoadipyl-CoA -> Acetyl-CoA + Succinyl-CoA in the cytosol. 3-oxoadipyl-CoA thiolase (EC 2.3.1.174), encoded by WP_076421611.1.

Urea cycle and metabolism of amino groups
- 4-Aminobutanal + H2O + NADP+ -> 4-Aminobutanoate + 2 H+ + NADPH in the cytosol. 4-Aminobutyraldehyde:NAD+ oxidoreductase (EC 1.2.1.3), encoded by WP_076421789.1.

Propanoate metabolism
- ATP + CoA + Propionate (n-C3:0) -> AMP + Propanoyl-CoA + Diphosphate in the cytosol. Acetyl-CoA synthase (propionate) (EC 6.2.1.17), encoded by WP_076420527.1.
- ATP + Bicarbonate + Propanoyl-CoA -> ADP + H+ + (S)-Methylmalonyl-CoA + Phosphate in the cytosol. Propionyl-CoA carboxylase (EC 6.4.1.3), encoded by WP_007655386.1 or (WP_007655386.1 and WP_076420894.1).

Pyruvate Met
- Acetyl phosphate + H2O -> Acetate + H+ + Phosphate in the cytosol. Acylphosphatase (2) (EC 3.6.1.7), encoded by WP_007658346.1.

Nucleotides and nucleic acids
- ATP + Deoxycytidine -> ADP + DCMP + H+ in the cytosol. Deoxycytidine kinase (EC 2.7.1.145, 2.7.1.213, 2.7.1.74), encoded by WP_007658965.1.
- 2 H2O + O2 + Urate -> Allantoin + CO2 + Hydrogen peroxide in the cytosol. Uricase (EC 1.7.3.3), no gene assigned.

Nucleotides
- DAMP + DATP <-> 2 DADP in the cytosol. Adenylate kinase (d form), encoded by WP_076422764.1.
- ATP + H+ + Sulfate -> Adenosine 5'-phosphosulfate + Diphosphate in the cytosol. Sulfate adenylyltransferase (EC 2.7.7.4), encoded by WP_007656866.1 and WP_076421966.1.

IMP Biosynthesis
- 5-amino-1-(5-phospho-D-ribosyl)imidazole + CO2 <-> 5-amino-1-(5-phospho-D-ribosyl)imidazole-4-carboxylate + H+ in the cytosol. Phosphoribosylaminoimidazole carboxylase (EC 4.1.1.21), encoded by WP_007660413.1 or (WP_007660413.1 and WP_076422268.1).

Glycerolipid metabolism
- D-Glyceraldehyde + H+ + NADPH -> Glycerol + NADP+ in the cytosol. Alcohol dehydrogenase  glycerol  NADP (EC 1.1.1.72), encoded by WP_076421683.1 or WP_076421998.1.
- D-Glyceraldehyde + H2O + NAD+ -> (R)-Glycerate + 2 H+ + NADH in the cytosol. D-Glyceraldehyde dehydrogenase (EC 1.2.1.3), encoded by WP_076421789.1 or WP_076422436.1.

Redox Metabolism
- Formaldehyde + H2O + NAD+ -> Formate + 2 H+ + NADH in the cytosol. Aldehyde dehydrogenase  formaldehyde  NAD (EC 1.2.1.46), encoded by WP_007660619.1.

Tryptophan metabolism
- H2O + NAD+ + Indole 3 acetaldehyde -> 2 H+ + NADH + Indole 3 acetate in the cytosol. Aldehyde dehydrogenase (indole-3-acetaldehyde, NAD) (EC 1.2.1.3), encoded by WP_076422436.1.
- 2-Oxoglutarate + L-Tryptophan <-> L-Glutamate + Indolepyruvate in the cytosol. Tryptophan transaminase (EC 2.6.1.27), encoded by WP_076421645.1.

Starch metabolism
- 199 H2O + Amylose (n=300 repeat units, alpha-1,4-glc) -> 100 D-Glucose + 100 Maltose in the extracellular space. Amylose hydrolysis by alpha-1,4-amylase, encoded by WP_076422672.1.

Phenylalanine, tyrosine and tryptophan biosynthesis
- Chorismate + Ammonium -> Anthranilate + H+ + H2O + Pyruvate in the cytosol. Anthranilate synthase 2 (EC 4.1.3.27), encoded by WP_076421748.1 and WP_076421749.1.

Alternate Carbon and Nitrogen source, Amines and Polyamines Metabolism
- Betaine aldehyde + H2O + NADP+ -> Glycine betaine + 2 H+ + NADPH in the cytosol. Betaine-aldehyde dehydrogenase (EC 1.2.1.8), encoded by WP_076421245.1.
- H2O + Choline sulfate -> Choline + H+ + Sulfate in the cytosol. CHOLINE-SULFATASE-RXN (EC 3.1.6.6), encoded by WP_007656875.1.

Cellulose Metabolism
- Phosphate + Cellobiose <-> D-Glucose 1-phosphate + D-Glucose in the cytosol. Cellobiose phosphorylase (EC 2.4.1.20), no gene assigned.

Transport, ABC system
- ATP [cytosol] + H2O [cytosol] + Choline sulfate [periplasm] -> ADP [cytosol] + H+ [cytosol] + Phosphate [cytosol] + Choline sulfate [cytosol]. Choline sulfate ABC transporter, no gene assigned.

cyanophycin metabolism
- 2 H2O + Cyanophycin (multi-Larginyl-poli [L--aspartic acid]) polimer (n+2) -> L-Arginine + L-Aspartate + Cyanophycin (multi-Larginyl-poli [L--aspartic acid]) polimer (n) in the cytosol. Cyanophycinase, encoded by WP_007656059.1.
- L-Arginine + L-Aspartate + 2 ATP + Cyanophycin (multi-Larginyl-poli [L--aspartic acid]) polimer (n) -> 2 ADP + 2 H+ + 2 Phosphate + Cyanophycin (multi-Larginyl-poli [L--aspartic acid]) polimer (n+2) in the cytosol. Cyanophycin sinthetase, encoded by WP_076423049.1.

Membrane bioenergetics
- 4 H+ [cytosol] + 0.5 O2 [cytosol] + Menaquinol 7 [cytosol] -> H2O [cytosol] + 4 H+ [extracellular space] + Menaquinone 7 [cytosol]. Menauinol oxidase  72 protons, no gene assigned.
- H+ + NADH + Menaquinone 7 -> NAD+ + Menaquinol 7 in the cytosol. NADH dehydrogenase  Menaquinone 7  no proton, encoded by WP_076422892.1.

Purine metabolism
- ATP + Deoxyadenosine -> ADP + DAMP + H+ in the cytosol. Deoxyadenosine kinase (EC 2.7.1.76), encoded by WP_007658965.1.

Pyrimidine metabolism
- CTP + H+ + H2O -> Ammonium + UTP in the cytosol. DCTP deaminase (EC 3.5.4.13), encoded by WP_007654526.1.
- ITP + Uridine -> H+ + IDP + UMP in the cytosol. Uridine kinase (ITP:Uridine) (EC 2.7.1.48), encoded by WP_076420763.1.

Folate biosynthesis
- Dihydroneopterin -> Glycolaldehyde + 2 Amino 4 hydroxy 6 hydroxymethyl 7 8 dihydropteridine in the cytosol. Dihydroneopterin aldolase, encoded by WP_040574257.1.

UTP/CTP de novo Synthesis
- (S)-Dihydroorotate + Menaquinone 6 <-> Orotate + Menaquinol 6 in the cytosol. DHORD3 (EC 1.3.3.1), encoded by WP_076420367.1.

Phenylacetyl-CoA pathway
- CoA + 2 H2O + 1,2-Dihydroxy-1,2-dihydrophenylacetyl-CoA -> (3S)-3-Hydroxyadipyl-CoA + Acetyl-CoA + H+ + H2 in the cytosol. 1,2-Dihydroxy-1,2-dihydrophenylacetyl-CoA Hydratase/Isomerase/Ketothiolase complex, encoded by WP_007658171.1 and WP_076421206.1 and WP_076421611.1.

Tetrahydrobiopterin
- H+ + NADH + 6,7-Dihydrobiopterin -> NAD+ + Tetrahydrobiopterin in the cytosol. 6,7-dihydropteridine reductase (EC 1.5.1.34), encoded by WP_076422694.1.

Fatty Acid Metabolism
- 3 H+ + Malonyl-CoA + 2 NADPH + Octadecanoate (n-C18:0) -> CO2 + CoA + H2O + 2 NADP+ + Arachidic acid in the cytosol. FAS200, no gene assigned.
- H2O + Phosphatidyl 1D myo inositol -> 1,2-Diacyl-sn-glycerol (dihexadecanoyl, n-C16:0) + H+ + 1D-myo-Inositol 1-phosphate in the cytosol. PLCD, no gene assigned.

Fatty acid synthesis
- 3 H+ + Malonyl-[acyl-carrier protein] + 2 NADPH + Octadecanoyl-ACP (n-C18:0ACP) -> Acyl carrier protein + CO2 + H2O + 2 NADP+ + Eicosanoyl-ACP (n-C20:0) in the cytosol. Fatty acid biosynthesis (n-C20:0), no gene assigned.

Energy Metabolism
- 2 Fe3+ [extracellular space] + Ubiquinol [cytosol] -> 2 Fe2+ [extracellular space] + 2 H+ [extracellular space] + Ubiquinone [cytosol]. Quinon:iron(III) oxidoreductase, no gene assigned.
- 3 H+ [cytosol] + NADH [cytosol] + Ubiquinone [cytosol] -> NAD+ [cytosol] + 2 H+ [extracellular space] + Ubiquinol [cytosol]. NADH dehydrogenase, encoded by WP_076422896.1.

Galactose metabolism
- Alpha-D-Galactose 1-phosphate + H+ + UTP <-> Diphosphate + UDPgalactose in the cytosol. Galactose 1 phosphate uridylyltransferase (EC 2.7.7.64), encoded by WP_076422839.1.

One carbon pool by folate
- 5,6,7,8-Tetrahydrofolate + S Aminomethyldihydrolipoylprotein -> 5,10-Methylenetetrahydrofolate + Ammonium + Dihydrolipolprotein in the cytosol. Glycine cleavage complex (EC 2.1.2.10), encoded by WP_076420499.1 or (WP_076420499.1 and WP_076422937.1).

Glyoxylate Metabolism
- Glyoxylate + H+ + NADH -> Glycolate + NAD+ in the cytosol. Glycolate dehydrogenase (NAD) (EC 1.1.1.79), encoded by WP_076422703.1.
- Glyoxylate + H+ + NADPH -> Glycolate + NADP+ in the cytosol. Glycolate dehydrogenase (NADP) (EC 1.1.1.79), encoded by WP_076422703.1.

Glycogen Metabolism
- 1124 H2O + Glycogen (n=1500 repeat units) (glc alpha 1,4/6 glc) -> 750 D-Glucose + 375 Maltose in the extracellular space. Glycogen hydrolysis by samylases, encoded by WP_076422672.1.

Glutathione metabolism
- 2 Reduced glutathione + Hydrogen peroxide -> Oxidized glutathione + 2 H2O in the cytosol. Glutathione peridoxase (EC 1.11.1.9), encoded by WP_007652270.1 or WP_007654332.1.
- ATP + 2 H2O + 5-Oxoproline -> ADP + L-Glutamate + H+ + Phosphate in the cytosol. 5-Oxoproline amidohydrolase (ATP-hydrolysing) (ir) (EC 3.5.2.9), no gene assigned.

Citrate cycle (TCA cycle)
- Isocitrate + NAD+ <-> 2-Oxoglutarate + CO2 + NADH in the cytosol. Isocitrate dehydrogenase (NAD) (EC 1.1.1.41), encoded by WP_007655027.1.

Channel-type facilitator
- Potassium [cytosol] + H+ [extracellular space] -> H+ [cytosol] + Potassium [extracellular space]. Potassium transport out via proton antiport, encoded by WP_007661045.1 or WP_007661047.1 or WP_007661049.1 or WP_076421762.1 or WP_076421763.1 or WP_076421764.1.

Starch and sucrose metabolism
- H2O + Maltose -> 2 D-Glucose in the cytosol. Alpha glucosidase (EC 3.2.1.20), encoded by WP_076422421.1 or WP_076422987.1.
- H2O + Trehalose -> 2 D-Glucose in the extracellular space. Alpha,alpha-trehalase (EC 3.2.1.28), encoded by WP_076420571.1.

Fructose and mannose metabolism
- GTP + H+ + D-Mannose 1-phosphate -> GDP-D-mannose + Diphosphate in the cytosol. Mannose 1 phosphate guanylyltransferase (EC 2.7.7.13), encoded by WP_076423073.1.

Polyprenyl Metabolism
- 2-C-methyl-D-erythritol 2,4-cyclodiphosphate + H+ -> 1-hydroxy-2-methyl-2-(E)-butenyl 4-diphosphate + H2O in the cytosol. 2C-methyl-D-erythritol 2,4 cyclodiphosphate dehydratase, no gene assigned.

Inositol phosphate metabolism
- D-Glucose 6-phosphate -> 1D-myo-Inositol 1-phosphate in the cytosol. Myo Inositol 1 phosphate synthase (EC 5.5.1.4), encoded by WP_076421579.1.

1 2 Propanediol Catabolism
- CoA + NAD+ + Propanal <-> H+ + NADH + Propanoyl-CoA in the cytosol. Methylmalonate-semialdehyde dehydrogenase (propanol) (EC 1.2.1.87), no gene assigned.

Nicotinate and nicotinamide metabolism
- H+ + Nicotinate + 5-Phospho-alpha-D-ribose 1-diphosphate -> Nicotinate D-ribonucleotide + Diphosphate in the cytosol. NAPRTase (EC 2.4.2.11), encoded by WP_076422304.1.

Other
- H+ + Ammonia <-> Ammonium in the cytosol. Ammomnium proton dissociation, spontaneous (no gene).

Biomass and maintenance functions
- ATP + H2O -> ADP + H+ + Phosphate in the cytosol. Nucleoside-triphosphatase (ATP) (EC 3.6.4.9), encoded by WP_007654379.1 or WP_076420460.1 or WP_076421466.1 or WP_076422271.1.
- ATP + H2O -> ADP + H+ + Phosphate in the cytosol. ATP maintenance requirement (EC 3.6.1.15, 3.6.1.3, 3.6.1.5), spontaneous (no gene).

Nitrite metabolism
- Nitrate + Reduced thioredoxin -> H2O + Nitrite + Oxidized thioredoxin in the cytosol. NTRARz, encoded by WP_076420446.1.

Aromatic Acid Breakdown
- Phenylacetic acid [extracellular space] <-> Phenylacetic acid [periplasm]. Phenylacetic acid transport via outer membrane porin, encoded by WP_076421825.1.

Gluconeogenesis
- H+ + Pyruvate + Lipoamide -> CO2 + S-Acetyldihydrolipoamide in the cytosol. Pyruvate dehydrogenase (lipoamide) (EC 1.2.4.1), encoded by WP_007652975.1.
- CoA + S-Acetyldihydrolipoamide <-> Acetyl-CoA + Dihydrolipoamide in the cytosol. Pyruvate dehydrogenase (dihydrolipoamide) reversible (EC 2.3.1.12), no gene assigned.

Phenylalanine metabolism
- H2 + O2 + Phenylacetyl-CoA -> 1,2-Dihydroxy-1,2-dihydrophenylacetyl-CoA in the cytosol. Phenylacetyl-CoA oxygenase/reductase, encoded by WP_076422519.1 and WP_076422522.1 and WP_076422523.1 and WP_076422524.1 and WP_083674181.1.

Homogentisate Pathway
- O2 + L-Phenylalanine + Tetrahydrobiopterin -> H2O + L-Tyrosine + 6,7-Dihydrobiopterin in the cytosol. L-Phenylalanine,tetrahydrobiopterin:oxygen oxidoreductase (4-hydroxylating) Phenylalanine, tyrosine and tryptophan biosynthesis EC:1.14.16.1, encoded by WP_076422499.1.

Respiration
- ATP + Diphosphate -> ADP + Inorganic triphosphate in the cytosol. Polyphosphate kinase, encoded by WP_007658003.1 or WP_076421086.1.
- ATP + Phosphate -> ADP + Diphosphate in the cytosol. Polyphosphate kinase, encoded by WP_076421086.1.

Vitamins and Cofactor Biosynthesis
- D-4'-Phosphopantothenate + CTP + L-Cysteine -> N-((R)-4-Phosphopantothenoyl)-L-cysteine + CDP + H+ + Phosphate in the cytosol. Phosphopantothenate-cysteine ligase (EC 6.3.2.5), encoded by WP_076422753.1.
- 3 FAD + Protoporphyrinogen IX -> 3 FADH2 + Protoporphyrin in the cytosol. Protoporphyrinogen oxidase (anaerobic, FAD), encoded by WP_007659643.1.

Vitamin B6 metabolism
- O2 + Pyridoxine -> Hydrogen peroxide + Pyridoxal in the cytosol. Pyridoxine oxidase (EC 1.4.3.5), encoded by WP_076421415.1 or WP_076421797.1.

Pyridoxine Metabolism
- 2 Hydrogen peroxide + Pyridoxamine -> 2 H2O + Ammonium + 0.5 O2 + Pyridoxal in the cytosol. Pyridoxal oxidase (EC 1.4.3.5), encoded by WP_076421797.1.

Alternate Carbon source
- H2O + Raffinose -> D-Fructose + Melibiose in the periplasm. Raffinose hydrolase (EC 3.2.1.26), no gene assigned.

Pentose and glucuronate interconversions
- H+ [extracellular space] + Ribitol [extracellular space] -> H+ [cytosol] + Ribitol [cytosol]. Ribitol transport in via proton symporter, no gene assigned.
- NAD+ + Ribitol <-> H+ + NADH + D-Ribulose in the cytosol. Ribitol dehydrogenase (EC 1.1.1.56), encoded by WP_076423118.1.

SUC transport
- ATP [cytosol] + H2O [cytosol] + Sucrose [extracellular space] -> ADP [cytosol] + H+ [cytosol] + Phosphate [cytosol] + Sucrose [cytosol]. Sucrose transport in via ABC transport, no gene assigned.

Cofactor and Prosthetic Group Metabolism
- Hydrogen peroxide + Reduced thioredoxin -> 2 H2O + Oxidized thioredoxin in the cytosol. Hydrogen peroxide reductase (thioredoxin) (EC 1.11.1.16), encoded by (WP_007656205.1 and WP_007658188.1) or (WP_007658188.1 and WP_076421350.1).

UREA CYCLE
- 2 H+ + H2O + Urea -> CO2 + 2 Ammonium in the cytosol. Urease (EC 3.5.1.5), encoded by (WP_007653127.1 and WP_076422867.1 and WP_076422869.1) or (WP_007653122.1 and WP_076422865.1 and WP_076422866.1 and WP_076422867.1 and WP_076422869.1 and WP_083674235.1).